Cell cycle organisation > cell cycle control > cyclin-dependent regulation > cyclin-dependent protein kinase complex > catalytic component CDKB
Eucalyptus grandis, MapMan bin assignment (PLAZA 5.0)

Identifier: 13.1.1.2.2
Parent bin: Cell cycle organisation > cell cycle control > cyclin-dependent regulation > cyclin-dependent protein kinase complex

Genes assigned to this bin (1):
- LOC104448958 (cyclin-dependent kinase B2-2)
